XMP biosynthesis via de novo pathway in Scardovia wiggsiae F0424

Class: Purine metabolism. Proteins placed by automatic annotation (unreviewed entries).

Sub-pathway: XMP from IMP
Step 1 of 1: IMP dehydrogenase (EC 1.1.1.205). Genes: guaB (HMPREF9156_00384, J0D6J2)
  IMP + NAD(+) + H2O = XMP + NADH + H(+) [RHEA:11708]
